Vitamin B6 metabolism - Cobetia sp. AM6
KEGG pathway cobe00750
Organism: Cobetia sp. AM6 (Prokaryotes > Bacteria > other Gammaproteobacteria > Cobetia)
Genes are placed on KEGG's reference pathway by orthology. The organism may not use every step.
Class: Metabolism > Metabolism of cofactors and vitamins

Pyridoxal phosphate biosynthesis, erythrose-4P => pyridoxal-P (module M00124, complete in this genome):
(1) D-Erythrose 4-phosphate <=> 4-Phospho-D-erythronate. D-Erythrose 4-phosphate + NAD+ + H2O <=> 4-Phospho-D-erythronate + NADH + H+ (R01825, EC 1.2.1.72). Catalysed by D-erythrose 4-phosphate dehydrogenase: CLAM6_33940.
(2) 4-Phospho-D-erythronate <=> 2-Oxo-3-hydroxy-4-phosphobutanoate. 4-Phospho-D-erythronate + NAD+ <=> 2-Oxo-3-hydroxy-4-phosphobutanoate + NADH + H+ (R04210, EC 1.1.1.290). Catalysed by erythronate-4-phosphate dehydrogenase: pdxB (CLAM6_28430).
(3) 2-Oxo-3-hydroxy-4-phosphobutanoate <=> O-Phospho-4-hydroxy-L-threonine. O-Phospho-4-hydroxy-L-threonine + 2-Oxoglutarate <=> 2-Oxo-3-hydroxy-4-phosphobutanoate + L-Glutamate (R05085, EC 2.6.1.52). Catalysed by phosphoserine aminotransferase: serC (CLAM6_27290).
(4) O-Phospho-4-hydroxy-L-threonine => 2-Amino-3-oxo-4-phosphonooxybutyrate. O-Phospho-4-hydroxy-L-threonine + NAD+ <=> 2-Amino-3-oxo-4-phosphonooxybutyrate + NADH + H+ (R05681, EC 1.1.1.262). Catalysed by 4-hydroxythreonine-4-phosphate dehydrogenase: pdxA2 (CLAM6_22030), pdxA1 (CLAM6_30550).
(5) 2-Amino-3-oxo-4-phosphonooxybutyrate => 3-Amino-2-oxopropyl phosphate. 2-Amino-3-oxo-4-phosphonooxybutyrate <=> 3-Amino-2-oxopropyl phosphate + CO2 (R07406, EC 1.1.1.262). Catalysed by 4-hydroxythreonine-4-phosphate dehydrogenase: pdxA2, pdxA1.
(6) 3-Amino-2-oxopropyl phosphate => Pyridoxine phosphate. 3-Amino-2-oxopropyl phosphate + 1-Deoxy-D-xylulose 5-phosphate <=> Pyridoxine phosphate + Orthophosphate + 2 H2O (R05838, EC 2.6.99.2). Catalysed by pyridoxine 5-phosphate synthase: pdxJ (CLAM6_09300).
(7) Pyridoxine phosphate => Pyridoxal phosphate. Pyridoxine phosphate + Oxygen <=> Hydrogen peroxide + Pyridoxal phosphate (R00278, EC 1.4.3.5). Catalysed by pyridoxamine 5'-phosphate oxidase: pdxH (CLAM6_16510).

Further reactions:
  O-Phospho-4-hydroxy-L-threonine => 4-Hydroxy-L-threonine. O-Phospho-4-hydroxy-L-threonine + H2O <=> 4-Hydroxy-L-threonine + Orthophosphate (R05086, EC 4.2.3.1). Catalysed by threonine synthase: thrC (CLAM6_32160).
  Pyridoxine <=> Pyridoxal. Pyridoxine + Oxygen <=> Pyridoxal + Hydrogen peroxide (R01711, EC 1.4.3.5). Catalysed by pyridoxamine 5'-phosphate oxidase: pdxH.
  Pyridoxamine phosphate => Pyridoxal phosphate. Pyridoxamine phosphate + H2O + Oxygen <=> Pyridoxal phosphate + Ammonia + Hydrogen peroxide (R00277, EC 1.4.3.5). Catalysed by pyridoxamine 5'-phosphate oxidase: pdxH.
  Pyridoxamine <=> Pyridoxal. Pyridoxamine + H2O + Oxygen <=> Pyridoxal + Ammonia + Hydrogen peroxide (R01710, EC 1.4.3.5). Catalysed by pyridoxamine 5'-phosphate oxidase: pdxH.

Modules complete in this genome:
  Pyridoxal phosphate biosynthesis, erythrose-4P => pyridoxal-P (M00124)
